Organism: Mus musculus (translated from human by orthology)
Evidence: text mining, prediction, high-throughput screens or automatic expansion of pathway diagrams; not curated as such by hand

Text-mined or predicted regulation:
- Transcription factors without a cited paper, each regulates transcription of [this gene product]: Batf [ENCODE-proximal]; Ctcf, E2f1, Egr1, Esr1, Ets1, Foxa1, Hnf4a, Tfap2c [PAZAR, DoRothEA confidence D]; Stat1 [HOCOMOCO, PAZAR, DoRothEA confidence C]; Zeb1 [ReMap, DoRothEA confidence D]

Target: Tnip2
Identifier: Q99JG7
Protein name: TNFAIP3-interacting protein 2